Nutrient uptake > nitrogen assimilation > nitrate assimilation > nitrite reductase
Ananas comosus, MapMan bin assignment (PLAZA 5.0)

Identifier: 25.1.3.2
Parent bin: Nutrient uptake > nitrogen assimilation > nitrate assimilation

Genes assigned to this bin (1):
- LOC109711673 (ferredoxin--nitrite reductase, chloroplastic)
